Organism: Ceratophyllum demersum
Source: MapMan bin assignment (PLAZA 5.0)

Genes assigned to this bin (1):
- CDE02G4051

MapMan bin: DNA damage response > nonhomologous end-joining (NHEJ) repair > KU-helicase-associated DNA exonuclease (WEX)
Identifier: 14.4.2
Parent bin: DNA damage response > nonhomologous end-joining (NHEJ) repair
